# RNA biosynthesis > RNA polymerase II-dependent transcription > transcription initiation > TFIIh basal transcription factor complex > CAK kinase module

Organism: Cardamine hirsuta
Source: MapMan bin assignment (PLAZA 5.0)

RNA biosynthesis > RNA polymerase II-dependent transcription > transcription initiation > TFIIh basal transcription factor complex > CAK kinase module > cyclin component (1):
- CARHR186150

RNA biosynthesis > RNA polymerase II-dependent transcription > transcription initiation > TFIIh basal transcription factor complex > CAK kinase module > cyclin-dependent kinase component (3):
CARHR018630, CARHR066760, CARHR058850

RNA biosynthesis > RNA polymerase II-dependent transcription > transcription initiation > TFIIh basal transcription factor complex > CAK kinase module > scaffolding component TFB3 (1):
- CARHR238660

Identifier: 15.3.3.5.2
Parent bin: RNA biosynthesis > RNA polymerase II-dependent transcription > transcription initiation > TFIIh basal transcription factor complex
Child terms with annotated genes: RNA biosynthesis > RNA polymerase II-dependent transcription > transcription initiation > TFIIh basal transcription factor complex > CAK kinase module > cyclin component (1); RNA biosynthesis > RNA polymerase II-dependent transcription > transcription initiation > TFIIh basal transcription factor complex > CAK kinase module > cyclin-dependent kinase component (3); RNA biosynthesis > RNA polymerase II-dependent transcription > transcription initiation > TFIIh basal transcription factor complex > CAK kinase module > scaffolding component TFB3 (1)
